Amino acid metabolism > biosynthesis > aspartate family > asparagine > asparagine aminotransaminase
Actinidia chinensis, MapMan bin assignment (PLAZA 5.0)

Identifier: 4.1.2.1.3
Parent bin: Amino acid metabolism > biosynthesis > aspartate family > asparagine

Genes assigned to this bin (2):
- Actinidia06950
- Actinidia16361
